NAD(+) biosynthesis in Deinococcus koreensis

Class: Cofactor biosynthesis. Proteins placed by automatic annotation (unreviewed entries).

Sub-pathway: quinolinate from L-kynurenine
Step 2 of 3: kynureninase (EC 3.7.1.3). Genes: kynU (CVO96_17915, A0A2K3UTG3)
  L-kynurenine + H2O = anthranilate + L-alanine + H(+) [RHEA:16813]
  3-hydroxy-L-kynurenine + H2O = 3-hydroxyanthranilate + L-alanine + H(+) [RHEA:25143]
